Cell cycle organisation > mitosis and meiosis > chromatin condensation > condensin II complex > component CAP-G2
Oryza sativa Kitaake, MapMan bin assignment (PLAZA 5.0)

Identifier: 13.3.1.3.2
Parent bin: Cell cycle organisation > mitosis and meiosis > chromatin condensation > condensin II complex

Genes assigned to this bin (1):
- OsKitaake03g257200
